# LOC106299014 targets (part 1 of 3)

Organism: Brassica oleracea
Source: PlantRegMap

Genes with the motif in their promoter (3958):
LOC106322487, LOC106307129, LOC106329202, LOC106308406, LOC106327797, LOC106335297, LOC106308313, LOC106317769, LOC106292564, LOC106306064, LOC106327335, LOC106338193, LOC106314927, LOC106292847, LOC106320317, LOC106306629, LOC106305429, LOC106335120, LOC106339373, LOC106308701, LOC106330649, LOC106323926, LOC106299572, LOC106297372, LOC106329150,
LOC106309713, LOC106296706, LOC106313335, LOC106344957, LOC106339541, LOC106320972, LOC106324755, LOC106301961, LOC106344192, LOC106297903, LOC106334100, LOC106303325, LOC106338492, LOC106342754, LOC106321528, LOC106302997, LOC106330865, LOC106342836, LOC106299853, LOC106328698, LOC106292446, LOC106340665, LOC106303492, LOC106313960, LOC106304961,
LOC106311481, LOC106332834, LOC106305975, LOC106305263, LOC106323425, LOC106302969, LOC106333609, LOC106324647, LOC106319451, LOC106314535, LOC106294755, LOC106322712, LOC106306364, LOC106294889, LOC106299795, LOC106297515, LOC106335389, LOC106324287, LOC106312375, LOC106297867, LOC106320521, LOC106344839, LOC106302030, LOC106309284, LOC106321901,
LOC106303866, LOC106303041, LOC106335322, LOC106312615, LOC106313648, LOC106305117, LOC106298730, LOC106321333, LOC106296080, LOC106314559, LOC106294771, LOC106327673, LOC106314967, LOC106303912, LOC106315211, LOC106299696, LOC106302941, LOC106315238, LOC106338052, LOC106295646, LOC106314358, LOC106318264, LOC106344924, LOC106310309, LOC106312835,
LOC106298053, LOC106309878, LOC106338542, LOC106304060, LOC106300953, LOC106343470, LOC106341802, LOC106335690, LOC106307177, LOC106341171, LOC106312166, LOC106293495, LOC106311250, LOC106311559, LOC106344997, LOC106338283, LOC106305535, LOC106333284, LOC106297767, LOC106298249, LOC106313601, LOC106303953, LOC106317246, LOC106335164, LOC106312236,
LOC106328691, LOC106324795, LOC106295262, LOC106301564, LOC106311601, LOC106311500, LOC106328381, LOC106338227, LOC106343164, LOC106336478, LOC106303242, LOC106319071, LOC106304181, LOC106318228, LOC106304219, TRNAY-GUA, LOC106311337, LOC106313887, LOC106298204, LOC106332117, LOC106294432, LOC106315727, LOC106303465, LOC106309482, LOC106308875,
LOC106330774, LOC106293780, LOC106328115, LOC106318989, LOC106316825, LOC106312888, LOC106332262, LOC106325253, LOC106321958, LOC106309084, LOC106341452, LOC106298996, LOC106298209, LOC106338208, LOC106333271, LOC106342884, LOC106328142, LOC106333863, LOC106329244, LOC106344150, LOC106315826, LOC106309150, LOC106322789, LOC106319432, LOC106343725,
LOC106330390, LOC106298647, LOC106332940, LOC106313466, LOC106339454, LOC106310767, LOC106318045, LOC106342309, LOC106326087, LOC106307463, LOC106299395, LOC106296878, LOC106342639, LOC106300962, LOC106296001, LOC106309707, LOC106304231, LOC106312010, LOC106296332, TRNAQ-UUG, LOC106343515, LOC106334949, LOC106305750, LOC106306929, LOC106322596,
LOC106326767, LOC106303896, LOC106322796, LOC106292756, LOC106315410, LOC106321288, LOC106295029, LOC106303748, LOC106331596, LOC106336602, LOC106329086, LOC106325019, LOC106311741, LOC106337272, LOC106323682, LOC106323191, LOC106320021, LOC106316180, LOC106314876, LOC106328750, LOC106334737, LOC106299131, LOC106338314, LOC106297550, LOC106341237,
LOC106295870, LOC106294292, LOC106310613, LOC106297925, LOC106340835, LOC106308495, LOC106314926, LOC106340970, LOC106304340, LOC106301945, LOC106318125, LOC106328786, LOC106299400, LOC106336748, LOC106308689, LOC106344850, TRNAK-UUU, LOC106297100, LOC106300945, LOC106297340, LOC106344287, LOC106339334, LOC106324160, LOC106326263, LOC106334768,
LOC106338975, LOC106321252, LOC106325471, LOC106305365, LOC106300506, LOC106332533, LOC106344015, LOC106306170, LOC106325137, LOC106331058, LOC106329007, LOC106295873, LOC106343602, LOC106333517, LOC106300842, LOC106313114, LOC106311663, LOC106339531, LOC106325796, LOC106303037, LOC106342509, LOC106318308, LOC106318241, LOC106292212, LOC106318550,
LOC106319764, LOC106301251, LOC106323238, LOC106306216, LOC106303226, LOC106340323, LOC106308056, LOC106295921, LOC106327295, LOC106308062, LOC106344187, LOC106331491, LOC106323235, LOC106310622, LOC106311664, LOC106330903, LOC106328945, LOC106311163, LOC106318731, LOC106300036, LOC106332091, LOC106302855, LOC106300449, LOC106294699, LOC106311587,
LOC106294520, LOC106326509, LOC106324213, LOC106312656, LOC106323336, LOC106316146, LOC106342843, LOC106304183, LOC106333857, LOC106318279, LOC106326714, LOC106308209, LOC106343510, LOC106295141, LOC106308033, LOC106339677, LOC106319323, LOC106300117, LOC106341344, LOC106342571, LOC106295339, LOC106323025, LOC106296691, LOC106298521, LOC106334536,
LOC106333434, LOC106335347, LOC106293829, LOC106345059, LOC106340654, LOC106295138, LOC106306854, LOC106333759, LOC106341616, LOC106319795, LOC106299086, LOC106303210, LOC106328216, LOC106296071, LOC106309103, LOC106294637, LOC106319575, LOC106309711, LOC106314710, LOC106326480, LOC106330047, LOC106314765, LOC106293587, LOC106298695, LOC106344497,
LOC106312058, LOC106332576, LOC106324345, LOC106318303, LOC106328438, LOC106333495, LOC106304403, LOC106317213, LOC106312372, LOC106311654, LOC106320497, LOC106323941, LOC106321863, LOC106299994, LOC106297331, LOC106338535, LOC106299666, LOC106339437, LOC106303811, LOC106297545, LOC106341740, LOC106292167, LOC106330840, LOC106325408, LOC106338758,
LOC106307306, LOC106310507, LOC106306013, LOC106295211, LOC106331331, LOC106295176, LOC106335581, LOC106322215, LOC106293704, LOC106318722, LOC106296126, LOC106311933, LOC106312971, LOC106313805, LOC106315717, LOC106331737, LOC106315272, LOC106339097, LOC106316800, LOC106332898, LOC106294719, LOC106303698, LOC106303754, LOC106298167, LOC106338672,
LOC106315946, LOC106304873, LOC106297002, LOC106302688, TRNAI-AAU, LOC106296357, LOC106327699, LOC106300115, LOC106327005, LOC106338398, LOC106336865, LOC106298616, LOC106335487, LOC106302746, LOC106342068, LOC106296307, LOC106304708, LOC106315502, LOC106337492, LOC106309022, LOC106304401, LOC106299042, LOC106339256, LOC106305575, LOC106292323,
LOC106315384, LOC106302748, LOC106314849, LOC106315454, LOC106327328, LOC106313417, LOC106304077, LOC106329516, LOC106296540, LOC106343614, LOC106312130, LOC106333795, LOC106309593, LOC106302727, LOC106292573, LOC106298842, LOC106333513, LOC106310952, LOC106303779, LOC106298573, LOC106313203, LOC106324855, LOC106327777, LOC106326640, LOC106320135,
LOC106342257, orf116, LOC106302604, LOC106344660, LOC106324134, LOC106315194, LOC106329746, LOC106334721, LOC106340661, LOC106314611, LOC106333876, LOC106293091, LOC106340511, LOC106293580, LOC106336825, LOC106315501, LOC106315273, LOC106302775, LOC106302634, LOC106319816, LOC106338366, TRNAV-UAC, LOC106307363, LOC106342389, LOC106336048,
LOC106344068, LOC106342637, LOC106307042, LOC106314848, LOC106327197, LOC106340899, LOC106341529, LOC106343575, LOC106317054, LOC106328432, LOC106309386, LOC106292326, LOC106296106, LOC106293160, LOC106313521, LOC106344756, LOC106337610, LOC106342488, LOC106318362, LOC106316470, LOC106339954, LOC106313665, LOC106333769, LOC106294593, LOC106297044,
LOC106308083, LOC106329080, LOC106321638, LOC106319333, LOC106335817, LOC106298378, LOC106311974, LOC106305864, LOC106337884, LOC106308895, LOC106318036, LOC106330722, LOC106315229, LOC106314432, LOC106296788, LOC106324402, LOC106314168, LOC106320372, LOC106326469, LOC106316123, LOC106334445, LOC106293937, LOC106299916, LOC106344565, LOC106328561,
LOC106327517, LOC106337680, LOC106311021, LOC106293941, LOC106292369, LOC106322785, LOC106315729, LOC106327301, LOC106343729, LOC106298938, LOC106324088, LOC106307723, LOC106344393, LOC106344556, LOC106335804, LOC106292543, LOC106340304, LOC106301592, LOC106329714, LOC106308728, LOC106314679, LOC106308819, LOC106344583, LOC106324698, LOC106300029,
LOC106323290, TRNAR-UCG, LOC106344494, LOC106312802, LOC106300930, LOC106303911, LOC106319358, LOC106341933, LOC106302822, LOC106329811, LOC106311547, LOC106315100, LOC106329501, LOC106293624, LOC106301161, LOC106336513, LOC106314422, LOC106337475, LOC106335060, LOC106334935, LOC106319513, LOC106337810, LOC106293812, LOC106327684, LOC106333933,
LOC106338048, LOC106336004, LOC106333589, LOC106309080, LOC106328927, LOC106325255, LOC106340077, LOC106321303, LOC106326943, LOC106313673, LOC106310047, LOC106331614, LOC106320241, LOC106306702, LOC106308108, LOC106314165, LOC106293573, LOC106339298, LOC106324766, LOC106336268, LOC106323787, LOC106303954, LOC106304587, LOC106309639, LOC106342997,
LOC106344776, LOC106302460, LOC106314410, LOC106315890, LOC106301346, LOC106320776, LOC106319261, LOC106324251, LOC106340093, LOC106294533, LOC106339959, LOC106339067, LOC106311573, LOC106320496, LOC106316723, LOC106331487, LOC106338451, LOC106295361, LOC106335714, LOC106327186, LOC106303783, LOC106308011, TRNAA-UGC, LOC106301978, LOC106341769,
LOC106323904, LOC106294577, LOC106301216, LOC106309766, LOC106312947, LOC106336418, LOC106303094, LOC106318928, LOC106341096, LOC106295791, LOC106312581, LOC106318739, LOC106326815, LOC106318396, LOC106310770, LOC106309481, LOC106337979, TRNAS-GCU, LOC106317926, LOC106318049, LOC106296043, LOC106292286, LOC106303510, LOC106315537, LOC106314484,
LOC106309825, LOC106337450, LOC106302720, LOC106302295, LOC106294175, LOC106303473, LOC106314042, LOC106341023, LOC106293296, LOC106324799, LOC106339284, TRNAR-ACG, LOC106311868, LOC106322862, LOC106315499, LOC106309814, LOC106312906, LOC106312286, LOC106311126, LOC106300460, LOC106325179, LOC106295912, LOC106336132, LOC106301336, LOC106319781,
LOC106314338, nad9, LOC106328042, LOC106300089, LOC106308619, LOC106306455, LOC106343254, LOC106323565, LOC106338640, LOC106301776, LOC106315872, LOC106301894, LOC106343698, LOC106303106, LOC106344323, LOC106307222, LOC106312077, LOC106299081, LOC106309782, LOC106342985, LOC106323138, LOC106307215, LOC106341566, LOC106306206, LOC106293374,
LOC106323094, LOC106328021, LOC106320254, LOC106337477, LOC106341187, LOC106341884, LOC106334264, LOC106335501, LOC106313049, LOC106330292, LOC106324746, LOC106323341, LOC106306149, LOC106302380, LOC106315174, LOC106334976, LOC106298194, LOC106318865, LOC106333167, LOC106300942, LOC106300761, LOC106323724, LOC106334483, LOC106292865, LOC106308423,
LOC106301916, LOC106343911, LOC106300966, LOC106335317, LOC106294787, LOC106308753, LOC106299506, LOC106342306, LOC106311378, LOC106339729, LOC106319896, LOC106334080, LOC106311049, LOC106328674, LOC106325651, LOC106303258, LOC106303619, LOC106317575, LOC106300278, LOC106305011, LOC106340001, LOC106314012, LOC106316284, LOC106343307, LOC106320264,
LOC106334214, LOC106319737, LOC106341690, LOC106342701, LOC106294326, LOC106294966, LOC106296714, LOC106342745, LOC106342235, LOC106324550, LOC106314625, LOC106314754, LOC106341671, LOC106335895, LOC106326766, LOC106292202, LOC106320215, LOC106300526, LOC106294544, LOC106340376, LOC106332642, LOC106317881, LOC106338775, LOC106332801, LOC106324274,
LOC106335653, LOC106315841, LOC106297730, LOC106329579, LOC106312948, LOC106336746, LOC106333087, LOC106322720, LOC106317099, LOC106307790, LOC106344867, LOC106304266, LOC106318650, LOC106334550, LOC106311565, LOC106305958, LOC106297998, LOC106311993, LOC106344452, LOC106335866, LOC106320718, LOC106294834, TRNAR-CCU, LOC106319326, LOC106297766,
LOC106299957, LOC106293120, LOC106299161, LOC106335975, LOC106296851, LOC106327352, LOC106315220, LOC106299694, LOC106309293, LOC106341405, LOC106341323, LOC106309142, LOC106329011, LOC106295639, LOC106331987, LOC106299770, LOC106326526, LOC106302480, LOC106309195, LOC106335883, LOC106298118, LOC106344041, LOC106305328, LOC106312301, LOC106324191,
LOC106334198, LOC106295884, LOC106300387, LOC106292433, LOC106318777, LOC106324149, LOC106311179, LOC106335174, LOC106295971, LOC106330788, LOC106343104, LOC106307523, LOC106316791, LOC106296961, LOC106337353, LOC106343182, LOC106319922, LOC106339197, LOC106315668, LOC106305068, LOC106304739, LOC106340532, LOC106296705, LOC106308472, LOC106313033,
LOC106326350, LOC106306535, LOC106326921, LOC106318333, LOC106295688, LOC106301166, LOC106323154, LOC106335923, LOC106317974, LOC106331260, LOC106303161, LOC106308170, LOC106311454, LOC106340814, LOC106337471, LOC106300372, LOC106295760, LOC106305902, LOC106292978, LOC106303096, LOC106332840, LOC106335244, LOC106321745, LOC106328265, LOC106339370,
LOC106323483, LOC106317977, LOC106299922, LOC106294163, LOC106302308, LOC106314407, LOC106335072, LOC106316530, LOC106337942, LOC106344767, LOC106318235, LOC106296286, LOC106313691, LOC106332400, LOC106310104, LOC106295184, LOC106322244, LOC106335533, LOC106341683, LOC106312221, LOC106300620, LOC106329528, LOC106340561, LOC106331971, LOC106327498,
LOC106295195, LOC106295896, LOC106337808, LOC106314842, LOC106295513, LOC106293857, LOC106319051, LOC106340252, LOC106318065, LOC106317591, LOC106327169, LOC106330692, LOC106330048, LOC106332835, LOC106315633, LOC106306793, LOC106312329, LOC106293507, LOC106305717, LOC106300266, LOC106335569, LOC106342902, LOC106338851, LOC106296318, LOC106308459,
LOC106345016, LOC106333822, LOC106343008, LOC106320785, LOC106294609, LOC106292374, LOC106316251, LOC106321257, LOC106310126, LOC106328136, LOC106303095, LOC106334886, LOC106343937, LOC106294220, LOC106301711, LOC106329737, LOC106318734, LOC106309849, LOC106330855, LOC106298286, LOC106294317, LOC106295880, LOC106296885, LOC106330711, LOC106302431,
LOC106326343, LOC106309705, LOC106308698, LOC106300201, LOC106302835, LOC106323845, LOC106336111, LOC106343553, LOC106315042, LOC106334430, LOC106335320, LOC106344407, LOC106313008, TRNAK-CUU, LOC106325273, LOC106318381, LOC106318423, LOC106295655, LOC106309570, LOC106332018, LOC106313071, LOC106316810, LOC106325671, LOC106297130, LOC106319869,
LOC106297354, LOC106342007, LOC106299196, LOC106343202, LOC106337067, LOC106326906, LOC106326174, LOC106321875, LOC106313147, LOC106309406, LOC106309671, LOC106324880, LOC106331760, LOC106330789, LOC106319205, LOC106329808, LOC106332119, LOC106294180, LOC106294402, LOC106303863, LOC106303385, LOC106341986, LOC106325068, LOC106312864, LOC106326668,
LOC106298261, LOC106303233, LOC106310224, LOC106326565, LOC106305329, LOC106309190, LOC106335087, LOC106327808, LOC106307686, LOC106306291, LOC106341186, LOC106327060, LOC106300338, LOC106297381, LOC106315859, LOC106302869, LOC106311217, LOC106300034, LOC106299065, LOC106314889, LOC106293128, LOC106305866, LOC106310875, LOC106328010, LOC106338802,
LOC106308811, LOC106304766, LOC106341713, LOC106325669, LOC106341734, LOC106325272, LOC106320739, LOC106336129, LOC106299452, LOC106342323, LOC106328296, LOC106325836, LOC106312210, LOC106309544, LOC106341434, LOC106335926, LOC106330283, LOC106297083, LOC106325927, LOC106295224, LOC106343953, LOC106338122, LOC106327839, LOC106295510, LOC106338746,
LOC106303148, LOC106317143, LOC106312746, LOC106317633, LOC106335860, LOC106318748, LOC106332462, LOC106303774, LOC106338304, LOC106312655, LOC106310152, LOC106301991, orf100b, LOC106338820, LOC106309674, LOC106334578, LOC106319527, LOC106315133, LOC106334803, LOC106313409, LOC106339905, LOC106338876, LOC106296229, LOC106292166, LOC106331686,
LOC106321448, LOC106322447, LOC106314960, LOC106304726, LOC106344562, LOC106294657, LOC106340338, LOC106316122, LOC106304431, LOC106334439, LOC106342211, LOC106294855, LOC106292899, LOC106330038, LOC106331051, LOC106297987, LOC106338632, LOC106327660, LOC106329441, LOC106329109, LOC106311327, LOC106318720, LOC106313777, LOC106311518, LOC106301559,
LOC106292782, LOC106306626, LOC106336842, LOC106305624, LOC106325380, LOC106342064, LOC106315649, LOC106333247, LOC106323074, LOC106330348, LOC106338943, LOC106296831, LOC106326999, LOC106311561, LOC106323713, LOC106294098, LOC106336791, LOC106295494, LOC106309476, LOC106311699, LOC106342815, LOC106328781, LOC106307282, LOC106302561, LOC106343837,
LOC106304033, LOC106338282, LOC106323295, LOC106319034, LOC106300187, LOC106300300, LOC106309644, LOC106330462, LOC106318567, LOC106307616, LOC106299902, LOC106326882, LOC106318016, LOC106295172, LOC106334798, LOC106340557, LOC106331873, LOC106322652, LOC106306955, LOC106302453, LOC106335055, LOC106334476, LOC106306697, LOC106311007, LOC106295616,
LOC106318422, LOC106318242, LOC106312256, LOC106332820, LOC106321747, LOC106338884, LOC106338743, LOC106297738, LOC106344363, LOC106331875, LOC106299493, LOC106331771, LOC106334131, LOC106324015, LOC106331490, LOC106303898, LOC106297407, LOC106318054, LOC106325736, LOC106324918, LOC106330862, LOC106324525, LOC106340644, LOC106307995, LOC106293043,
LOC106297786, LOC106305901, LOC106342166, LOC106331629, LOC106296640, LOC106327739, LOC106292554, LOC106302116, LOC106343580, LOC106338767, LOC106302029, LOC106315922, LOC106319038, LOC106315610, LOC106318146, LOC106330361, LOC106305898, LOC106340894, LOC106334303, LOC106330447, LOC106311885, LOC106315941, LOC106340568, LOC106302635, LOC106307698,
LOC106337646, LOC106320513, LOC106339737, LOC106332409, LOC106308640, LOC106317277, LOC106305641, LOC106343601, LOC106301281, LOC106312251, LOC106311724, LOC106309119, LOC106293439, LOC106315921, LOC106331330, LOC106317895, LOC106326203, LOC106334233, LOC106298618, LOC106335007, LOC106302117, LOC106342236, LOC106299055, LOC106336860, LOC106319454,
LOC106316763, LOC106300044, TRNAG-UCC, LOC106297872, LOC106331639, LOC106314928, LOC106312289, LOC106307185, LOC106312118, LOC106344164, LOC106338190, LOC106338315, LOC106344019, LOC106317000, LOC106312404, LOC106341245, LOC106323271, LOC106293267, LOC106304034, LOC106297686, TRNAS-CGA, LOC106307731, LOC106325963, LOC106309879, LOC106320422,
LOC106314868, LOC106323552, LOC106331149, LOC106344874, LOC106298026, LOC106330209, LOC106339388, LOC106326558, LOC106316153, LOC106328437, LOC106312465, LOC106317288, LOC106299329, LOC106311006, LOC106343849, LOC106314207, LOC106313664, LOC106323657, LOC106330058, LOC106327821, LOC106342209, LOC106321236, LOC106304585, LOC106297020, LOC106311280,
LOC106344272, LOC106333252, LOC106342824, LOC106340050, LOC106330208, LOC106302924, LOC106302927, LOC106312959, LOC106297099, LOC106308091, LOC106330290, LOC106315183, LOC106312848, LOC106295052, LOC106297352, LOC106339474, LOC106327967, LOC106315417, LOC106339828, LOC106342761, LOC106293000, LOC106295131, LOC106331099, LOC106297391, LOC106300817,
LOC106323093, LOC106305636, LOC106326494, LOC106308988, LOC106294767, LOC106298845, LOC106312453, LOC106296572, LOC106296995, LOC106310003, LOC106304932, LOC106338528, LOC106306047, LOC106316092, LOC106310673, LOC106300254, LOC106295541, LOC106334304, LOC106328421, LOC106319168, LOC106318932, LOC106303915, LOC106300063, LOC106335841, LOC106320578
